protein > folding > chaperones and co-chaperones > HSP70s;protein > folding;stress > abiotic
Chlamydomonas reinhardtii, MapMan bin assignment (MapMan 3, JGI v5.5)

Parent bin: protein > folding > chaperones and co-chaperones > HSP70s;protein > folding;stress
Child terms with annotated genes: protein > folding > chaperones and co-chaperones > HSP70s;protein > folding;stress > abiotic > heat (1)

protein > folding > chaperones and co-chaperones > HSP70s;protein > folding;stress > abiotic > heat (1):
- CHLRE_08g372100v5 (uncharacterized protein)
